# Protein homeostasis > ubiquitin-proteasome system > ubiquitin-fold protein conjugation > ubiquitin conjugation (ubiquitylation) > ubiquitin-ligase E3 activities > RING-domain E3 ligase activities > E3 ubiquitin ligase (FLY)

Organism: Helianthus annuus
Source: MapMan bin assignment (PLAZA 5.0)

Genes assigned to this bin (1):
- HanXRQChr05g0143301

Identifier: 19.2.2.1.4.3.8
Parent bin: Protein homeostasis > ubiquitin-proteasome system > ubiquitin-fold protein conjugation > ubiquitin conjugation (ubiquitylation) > ubiquitin-ligase E3 activities > RING-domain E3 ligase activities
